Glyoxylate cycle in Amantichitinum ursilacus

Class: Carbohydrate metabolism. Proteins placed by automatic annotation (unreviewed entries).

Sub-pathway: (S)-malate from isocitrate
Step 2 of 2: malate synthase (EC 2.3.3.9). Genes: aceB (WG78_21675, A0A0N0GKM0)
  glyoxylate + acetyl-CoA + H2O = (S)-malate + CoA + H(+) [RHEA:18181]
